# Phosphotransferase system (PTS) - Cronobacter universalis
KEGG pathway cui02060
Organism: Cronobacter universalis (Prokaryotes > Bacteria > Enterobacteria > Cronobacter)
Genes are placed on KEGG's reference pathway by orthology. The organism may not use every step.
Class: Environmental Information Processing > Membrane transport

The phosphoenolpyruvate (PEP)-dependent phosphotransferase system (PTS) is a major mechanism used by bacteria for uptake of carbohydrates, particularly hexoses, hexitols, and disaccharides, where the source of energy is from PEP. The PTS consists of two general components, enzyme I (EI) and histidine phosphocarrier protein (HPr), and of membrane-bound sugar specific permeases (enzymes II). Each enzyme II (EII) complex consists of one or two hydrophobic integral membrane domains (domains C and D) and two hydrophilic domains (domains A and B). EII complexes may exist as distinct proteins or as a single multidomain protein. The PTS catalyzes the uptake of carbohydrates and their conversion into their respective phosphoesters during transport. There are four successive phosphoryl transfers in the PTS. Initial autophosphorylation of EI, using PEP as a substrate, is followed by transfer of the phosphoryl group from EI to HPr. EIIA catalyzes the self-phosphoryl transfer from HPr after which the phosphoryl group is transferred to histidine or cysteine residues of EIIB. The sugar is transported through the membrane-bound EIIC and is phosphorylated by the appropriate sugar-specific EIIB.

[Interactions and regulation (reference wiring, genes placed by orthology)]
AFK65_14210 [ptsI] activates AFK65_14205 [ptsH] by phosphorylation.
AFK65_14205 [ptsH] activates the complex of AFK65_14215 [crr] + AFK65_07765 [ptsG], AFK65_05935 [nagE], the complex of AFK65_09100 [malX]/AFK65_14640 [malX]/AFK65_15510 [malX] + AFK65_14215 [crr], AFK65_02360 [scrA]/AFK65_14810 [scrA], AFK65_20320 [bglF]/AFK65_20480 [bglF], the complex of AFK65_02895 [ascF] + AFK65_14215 [crr], the complex of AFK65_16830 [treB] + AFK65_14215 [crr], AFK65_14215 [crr], the complex of AFK65_02985 [celB] group (AFK65_02985 [celB], AFK65_08895 [celB], AFK65_15770 [celB], AFK65_16715 [celB]) + AFK65_01620 [celA]/AFK65_15760 [celA]/AFK65_16710 [celA] + AFK65_01615 [celC]/AFK65_16720 [celC], AFK65_00440 [mtlA], the complex of AFK65_11780 [manZ] + AFK65_11775 [manY] + AFK65_11770 [manX], the complex of AFK65_02320 [gatB] + AFK65_02315 [gatC] + AFK65_02325 [gatA] and AFK65_05470 [ptsG] by phosphorylation.
The complex of AFK65_14215 [crr] + AFK65_07765 [ptsG] is linked to D-Glucose 6-phosphate (relation type not given).
The complex of AFK65_11780 [manZ] + AFK65_11775 [manY] + AFK65_11770 [manX] is linked to D-Mannose 6-phosphate (relation type not given).
AFK65_05470 [ptsG] is linked to D-Glucose 6-phosphate (relation type not given).
AFK65_05935 [nagE] is linked to N-Acetyl-D-glucosamine 6-phosphate (relation type not given).
The complex of AFK65_09100 [malX]/AFK65_14640 [malX]/AFK65_15510 [malX] + AFK65_14215 [crr] is linked to Maltose 6'-phosphate/D-Glucose 6-phosphate (relation type not given).
AFK65_20320 [bglF]/AFK65_20480 [bglF] is linked to Arbutin 6-phosphate/Salicin 6-phosphate (relation type not given).
AFK65_02360 [scrA]/AFK65_14810 [scrA] is linked to Sucrose 6-phosphate (relation type not given).
The complex of AFK65_02895 [ascF] + AFK65_14215 [crr] is linked to Arbutin 6-phosphate/Salicin 6-phosphate/6-Phospho-beta-D-glucosyl-(1,4)-D-glucose (relation type not given).
AFK65_14215 [crr] is linked to N-Acetylmuramic acid 6-phosphate (relation type not given).
The complex of AFK65_16830 [treB] + AFK65_14215 [crr] is linked to alpha,alpha'-Trehalose 6-phosphate (relation type not given).
The complex of AFK65_02320 [gatB] + AFK65_02315 [gatC] + AFK65_02325 [gatA] is linked to Galactitol 1-phosphate (relation type not given).
AFK65_00440 [mtlA] is linked to D-Mannitol 1-phosphate (relation type not given).
The complex of AFK65_02985 [celB] group + AFK65_01620 [celA]/AFK65_15760 [celA]/AFK65_16710 [celA] + AFK65_01615 [celC]/AFK65_16720 [celC] is linked to N,N'-Diacetylchitobiose 6'-phosphate/6-Phospho-beta-D-glucosyl-(1,4)-D-glucose (relation type not given).
AFK65_14210 [ptsI] activates AFK65_13320 [fruB]/AFK65_14205 [ptsH] by phosphorylation.
AFK65_13320 [fruB]/AFK65_14205 [ptsH] activates AFK65_13310 [fruA] by phosphorylation.
D-Glucose is linked to the complex of AFK65_14215 [crr] + AFK65_07765 [ptsG] (relation type not given).
D-Mannose is linked to the complex of AFK65_11780 [manZ] + AFK65_11775 [manY] + AFK65_11770 [manX] (relation type not given).
fruK is linked to beta-D-Fructose 1,6-bisphosphate (relation type not given).
N-Acetyl-D-glucosamine is linked to AFK65_05935 [nagE] (relation type not given).
Maltose/D-Glucose is linked to the complex of AFK65_09100 [malX]/AFK65_14640 [malX]/AFK65_15510 [malX] + AFK65_14215 [crr] (relation type not given).
D-Glucose/D-Glucoside is linked to AFK65_05470 [ptsG] (relation type not given).
AFK65_15705 [ptsP] activates AFK65_02000 [ptsO] by phosphorylation.
AFK65_02000 [ptsO] activates AFK65_02010 [ptsN] by phosphorylation.
Sucrose is linked to AFK65_02360 [scrA]/AFK65_14810 [scrA] (relation type not given).
Arbutin/Salicin is linked to AFK65_20320 [bglF]/AFK65_20480 [bglF] (relation type not given).
Arbutin/Salicin/Cellobiose is linked to the complex of AFK65_02895 [ascF] + AFK65_14215 [crr] (relation type not given).
Nitrogen is linked to AFK65_02010 [ptsN] (relation type not given).
alpha,alpha-Trehalose is linked to the complex of AFK65_16830 [treB] + AFK65_14215 [crr] (relation type not given).
N-Acetylmuramate is linked to AFK65_14215 [crr] (relation type not given).
Galactitol is linked to the complex of AFK65_02320 [gatB] + AFK65_02315 [gatC] + AFK65_02325 [gatA] (relation type not given).
Mannitol is linked to AFK65_00440 [mtlA] (relation type not given).
Cellobiose/Chitobiose is linked to the complex of AFK65_02985 [celB] group + AFK65_01620 [celA]/AFK65_15760 [celA]/AFK65_16710 [celA] + AFK65_01615 [celC]/AFK65_16720 [celC] (relation type not given).

[Genes]
AFK65_00095: alpha-glucoside PTS system EIICB component [K02750; EC 2.7.1.208, 2.7.1.-]
AFK65_00440: mannitol PTS system EIICBA or EIICB component [K02800; EC 2.7.1.197]
AFK65_01615: cellobiose PTS system EIIA component [K02759; EC 2.7.1.196, 2.7.1.205]
AFK65_01620: cellobiose PTS system EIIB component [K02760; EC 2.7.1.196, 2.7.1.205]
AFK65_02000: phosphocarrier protein NPr [K08485]
AFK65_02010: nitrogen PTS system EIIA component [K02806; EC 2.7.1.-]
AFK65_02315: galactitol PTS system EIIC component [K02775]
AFK65_02320: galactitol PTS system EIIB component [K02774; EC 2.7.1.200]
AFK65_02325: galactitol PTS system EIIA component [K02773; EC 2.7.1.200]
AFK65_02360: sucrose PTS system EIIBCA or EIIBC component [K02810; EC 2.7.1.211]
AFK65_02895: beta-glucoside (arbutin/salicin/cellobiose) PTS system EIICB component [K02753; EC 2.7.1.-]
AFK65_02985: cellobiose PTS system EIIC component [K02761]
AFK65_05470: glucose PTS system EIICBA or EIICB component [K20118; EC 2.7.1.199]
AFK65_05935: N-acetylglucosamine PTS system EIICBA or EIICB component [K02804; EC 2.7.1.193]
AFK65_07765: glucose PTS system EIICB or EIICBA component [K02779; EC 2.7.1.199]
AFK65_08895: cellobiose PTS system EIIC component [K02761]
AFK65_09100: maltose/glucose PTS system EIICB component [K02791; EC 2.7.1.199, 2.7.1.208]
AFK65_11770: mannose PTS system EIIAB component [K02794; EC 2.7.1.191]
AFK65_11775: mannose PTS system EIIC component [K02795]
AFK65_11780: mannose PTS system EIID component [K02796]
AFK65_13310: fructose PTS system EIIBC or EIIC component [K02770; EC 2.7.1.202]
fruK (AFK65_13315): 1-phosphofructokinase [K00882; EC 2.7.1.56]
AFK65_13320: multiphosphoryl transfer protein [K11183; EC 2.7.1.202]
AFK65_14205: phosphocarrier protein HPr [K02784]
AFK65_14210: phosphoenolpyruvate-protein phosphotransferase (PTS system enzyme I) [K08483; EC 2.7.3.9]
AFK65_14215: sugar PTS system EIIA component [K02777; EC 2.7.1.-]
AFK65_14640: maltose/glucose PTS system EIICB component [K02791; EC 2.7.1.199, 2.7.1.208]
AFK65_14810: sucrose PTS system EIIBCA or EIIBC component [K02810; EC 2.7.1.211]
AFK65_15510: maltose/glucose PTS system EIICB component [K02791; EC 2.7.1.199, 2.7.1.208]
AFK65_15705: phosphotransferase system, enzyme I, PtsP [K08484; EC 2.7.3.9]
AFK65_15760: cellobiose PTS system EIIB component [K02760; EC 2.7.1.196, 2.7.1.205]
AFK65_15770: cellobiose PTS system EIIC component [K02761]
AFK65_16710: cellobiose PTS system EIIB component [K02760; EC 2.7.1.196, 2.7.1.205]
AFK65_16715: cellobiose PTS system EIIC component [K02761]
AFK65_16720: cellobiose PTS system EIIA component [K02759; EC 2.7.1.196, 2.7.1.205]
AFK65_16830: trehalose PTS system EIIBC or EIIBCA component [K02819; EC 2.7.1.201]
AFK65_20320: beta-glucoside PTS system EIICBA component [K02757; EC 2.7.1.-]
AFK65_20480: beta-glucoside PTS system EIICBA component [K02757; EC 2.7.1.-]

[Compounds on the reference map, across all species]
Pyruvate; D-Glucose; Ascorbate; Phosphoenolpyruvate; Sucrose; D-Glucose 6-phosphate; D-Fructose; D-Galactose; N-Acetyl-D-glucosamine; D-Mannose; Cellobiose; Maltose; Lactose; D-Mannose 6-phosphate; D-Glucosamine; D-Glucosamine 6-phosphate; D-Fructose 1,6-bisphosphate; N-Acetyl-D-glucosamine 6-phosphate; Mannitol; D-Mannitol 1-phosphate; alpha,alpha'-Trehalose 6-phosphate; Nitrogen; D-Sorbitol; alpha,alpha-Trehalose; D-Fructose 1-phosphate; Sorbitol 6-phosphate; D-Galactose 6-phosphate; N-Acetyl-D-galactosamine; Salicin; Sorbose; Chitobiose; Galactitol; D-Glucoside; D-Galactosamine; N-Acetylmuramate; Sorbose 1-phosphate; Maltose 6'-phosphate; 2-Amino-2-deoxy-D-gluconate; 6-Phospho-beta-D-glucosyl-(1,4)-D-glucose; Lactose 6'-phosphate; Arbutin; Arbutin 6-phosphate; Salicin 6-phosphate; Galactitol 1-phosphate; N-Acetyl-D-galactosamine 6-phosphate; D-Galactosamine 6-phosphate; 2-O-(alpha-D-Mannosyl)-D-glycerate; L-Ascorbate 6-phosphate; Fructoselysine; Fructoselysine 6-phosphate; Sucrose 6-phosphate; N-Acetylmuramic acid 6-phosphate; 2-O-(6-Phospho-alpha-mannosyl)-D-glycerate; D-Glucosaminate-6-phosphate; Glucoselysine; Glucoselysine-6-phosphate; N,N'-Diacetylchitobiose 6'-phosphate

[Related pathways]
Fructose and mannose metabolism
